Dopamine biosynthesis in Nothocercus nigrocapillus

Class: Catecholamine biosynthesis. Proteins placed by automatic annotation (unreviewed entries).

Other members. Genes: Th_1 (NOTNIG_R00713, A0A851T737)
